AGORA2 Citrobacter amalonaticus FDAARGOS 166: Thiamine metabolism
Organism: Citrobacter amalonaticus FDAARGOS 166
9 reactions and 9 genes.

reaction | equation | compartment | EC | gene rule | PMID
4-amino-5-hydroxymethyl-2-methylpyrimidine synthetase | 5-amino-1-(5-phospho-D-ribosyl)imidazole + H2O → 4-Amino-5-hydroxymethyl-2-methylpyrimidine + glycolaldehyde + 0.5 O2 + phosphate | cytosol | - | Citrobacter_amalonaticus_FDAARGOS_166__.RAST.CDS.1449 | -
hydroxymethylpyrimidine kinase (ATP) | 4-Amino-5-hydroxymethyl-2-methylpyrimidine + ATP → 4-Amino-2-methyl-5-phosphomethylpyrimidine + ADP + H+ | cytosol | 2.7.1.49 | Citrobacter_amalonaticus_FDAARGOS_166__.RAST.CDS.4769 | -
phosphomethylpyrimidine kinase | 4-Amino-2-methyl-5-phosphomethylpyrimidine + ATP → 2-Methyl-4-amino-5-hydroxymethylpyrimidine diphosphate + ADP | cytosol | 2.7.4.7 | Citrobacter_amalonaticus_FDAARGOS_166__.RAST.CDS.4769 | -
thiamine-phosphate diphosphorylase | 2-Methyl-4-amino-5-hydroxymethylpyrimidine diphosphate + 4-Methyl-5-(2-phosphoethyl)-thiazole + H+ → Diphosphate + Thiamin monophosphate | cytosol | 2.5.1.3 | Citrobacter_amalonaticus_FDAARGOS_166__.RAST.CDS.1450 | -
thiamine-phosphate kinase | ATP + Thiamin monophosphate → ADP + Thiamine diphosphate | cytosol | 2.7.4.16 | Citrobacter_amalonaticus_FDAARGOS_166__.RAST.CDS.2951 | -
4-amino-2-methyl-5-phosphomethylpyrimidine synthetase | 5-amino-1-(5-phospho-D-ribosyl)imidazole + H2O + NAD+ → 4-Amino-2-methyl-5-phosphomethylpyrimidine + 2 Formate + 3 H+ + NADH | cytosol | - | - | -
hydroxyethylthiazole kinase | 4-Methyl-5-(2-hydroxyethyl)-thiazole + ATP → 4-Methyl-5-(2-phosphoethyl)-thiazole + ADP + H+ | cytosol | 2.7.1.50 | Citrobacter_amalonaticus_FDAARGOS_166__.RAST.CDS.4770 | -
thiazole phosphate synthesis | ATP + L-cysteine + 1-deoxy-D-xylulose 5-phosphate + L-tyrosine → 4-Hydroxy-benzyl alcohol + 4-Methyl-5-(2-phosphoethyl)-thiazole + L-alanine + AMP + CO2 + H2O + H+ + Diphosphate | cytosol | - | Citrobacter_amalonaticus_FDAARGOS_166__.RAST.CDS.1451 and unknown gene and Citrobacter_amalonaticus_FDAARGOS_166__.RAST.CDS.1453 and Citrobacter_amalonaticus_FDAARGOS_166__.RAST.CDS.1452 and unknown genes | -
thiamine kinase | ATP + Thiamin → ADP + H+ + Thiamin monophosphate | cytosol | 2.7.1.89 | Citrobacter_amalonaticus_FDAARGOS_166__.RAST.CDS.3654 | -